# Cell wall organisation > pectin > rhamnogalacturonan II > biosynthesis > 2-keto-3-deoxymanno-octulosonic acid (KDO) biosynthesis > CMP-KDO synthetase

Organism: Lonicera japonica
Source: MapMan bin assignment (PLAZA 5.0)

Genes assigned to this bin (3):
- Lj1A1206T62
- Lj8A156T78
- Lj8A54T73

Identifier: 21.3.3.1.2.3
Parent bin: Cell wall organisation > pectin > rhamnogalacturonan II > biosynthesis > 2-keto-3-deoxymanno-octulosonic acid (KDO) biosynthesis
